One subsystem of Gemmobacter-aquarius (paromita98/RECONSTRUCTION-OF-GENOME-SCALE-METABOLIC-MODEL), a genome-scale metabolic model of Paragemmobacter aquarius: 10 reactions and 5 genes.

1. 3-Hydroxypropionyl-CoA hydro-lyase, EC 4.2.1.17
   3-Hydroxypropanoyl-CoA ⇌ H2O + Acrylyl-CoA  (cytosol)
   Genes: NZ_CP028918_1_3273665_3275830

2. rxn02260, EC 3.1.2.4
   H2O + 3-Hydroxypropanoyl-CoA → 2 H+ + CoA + Hydracrylic acid  (cytosol)
   Genes: NZ_CP028918_1_3692708_3693487

3. 3-hydroxypropanoate:NAD+ oxidoreductase, EC 1.1.1.59
   NAD + Hydracrylic acid ⇌ H+ + NADH + 3-Oxopropanoate  (cytosol)
   Genes: NZ_CP028918_1_2452290_2450629 or NZ_CP028918_1_3247851_3246253

4. 3-Oxopropanoate:NAD+ oxidoreductase (decarboxylating, CoA-acetylating), EC 1.2.1.18
   NAD + CoA + 3-Oxopropanoate → CO2 + NADH + Acetyl-CoA  (cytosol)
   Genes: NZ_CP028918_1_1631166_1629670

5. 3-Oxopropanoate:NADP+ oxidoreductase (decarboxylating, CoA-acetylating), EC 1.2.1.18
   NADP + CoA + 3-Oxopropanoate → CO2 + NADPH + Acetyl-CoA  (cytosol)
   Genes: NZ_CP028918_1_1631166_1629670

6. 3-oxopropanoate:NADP+ oxidoreductase (CoA-malonylating), EC 1.2.1.18
   NADP + CoA + 3-Oxopropanoate ⇌ H+ + NADPH + Malonyl-CoA  (cytosol)
   Genes: NZ_CP028918_1_1631166_1629670

7. rxn02261, EC 3.1.2.4
   H2O + 3-Hydroxypropanoyl-CoA → 2 H+ + CoA + Hydracrylic acid  (cytosol)
   Genes: NZ_CP028918_1_3692708_3693487

8. 3-Hydroxy-2-methylpropanoyl-CoA hydrolase, EC 3.1.2.4
   H2O + 3-Hydroxyisobutyryl-CoA → 2 H+ + CoA + 3-Hydroxyisobutyrate  (cytosol)
   Genes: NZ_CP028918_1_3692708_3693487

9. (S)-3-Hydroxyisobutyryl-CoA hydrolase, EC 3.1.2.4
   H2O + (S)-3-Hydroxyisobutyryl-CoA → H+ + CoA + 3-Hydroxyisobutyrate  (cytosol)
   Genes: NZ_CP028918_1_3692708_3693487

10. 3-Hydroxy-2-methylpropanoyl-CoA hydrolase, EC 3.1.2.4
   H2O + 3-Hydroxyisobutyryl-CoA → 2 H+ + CoA + (2R)-3-hydroxy-2-methylpropanoate  (cytosol)
   Genes: NZ_CP028918_1_3692708_3693487

Genes: NZ_CP028918_1_1631166_1629670, NZ_CP028918_1_2452290_2450629, NZ_CP028918_1_3247851_3246253, NZ_CP028918_1_3273665_3275830, NZ_CP028918_1_3692708_3693487

Subsystem: acrylate degradation